# Predicted complex CCL22-DPP8-KDM4A-SEPHS2
Organism: Homo sapiens
Complex Portal accession: CPX-17026

Components:
CCL22 (C-C motif chemokine 22, UniProt O00626)
KDM4A (Lysine-specific demethylase 4A, UniProt O75164)
DPP8 (Dipeptidyl peptidase 8, UniProt Q6V1X1)
SEPHS2 (Selenide, water dikinase 2, UniProt Q99611)

hu.MAP: huMAP3_11097.1
Evidence: machine learning method evidence used in automatic assertion (ECO:0008004)